A KEGG organism pathway
Organism: Tamlana sp. s12 (Prokaryotes > Bacteria > Bacteroidota > Tamlana)
Genes are placed on KEGG's reference pathway by orthology. The organism may not use every step.

[Reaction sequence 1 (genes listed for only part of it)]
(1) L-Tryptophan => L-Formylkynurenine. L-Tryptophan + Oxygen <=> L-Formylkynurenine (R00678, EC 1.13.11.11). Catalysed by tryptophan 2,3-dioxygenase: JJL45_01150.
(2) L-Formylkynurenine => L-Kynurenine. Reaction R01959. No gene is listed for this step.
(3) L-Kynurenine => 3-Hydroxy-L-kynurenine. L-Kynurenine + Oxygen + NADPH + H+ <=> 3-Hydroxy-L-kynurenine + NADP+ + H2O (R01960, EC 1.14.13.9). Catalysed by kynurenine 3-monooxygenase: JJL45_06780.
(4) 3-Hydroxy-L-kynurenine => 3-Hydroxyanthranilate. 3-Hydroxy-L-kynurenine + H2O <=> 3-Hydroxyanthranilate + L-Alanine (R02668, EC 3.7.1.3). Catalysed by kynureninase: kynU (JJL45_06785).
(5) 3-Hydroxyanthranilate => 2-Amino-3-carboxymuconate semialdehyde. 3-Hydroxyanthranilate + Oxygen <=> 2-Amino-3-carboxymuconate semialdehyde (R02665, EC 1.13.11.6). Catalysed by 3-hydroxyanthranilate 3,4-dioxygenase: JJL45_06760.
(6) 2-Amino-3-carboxymuconate semialdehyde => 2-Aminomuconate semialdehyde. 2-Amino-3-carboxymuconate semialdehyde <=> 2-Aminomuconate semialdehyde + CO2 (R04323, EC 4.1.1.45). Catalysed by aminocarboxymuconate-semialdehyde decarboxylase: JJL45_06755.
(7) 2-Aminomuconate semialdehyde => 2-Aminomuconate. 2-Aminomuconate semialdehyde + NAD+ + H2O <=> 2-Aminomuconate + H+ + NADH (R03889, EC 1.2.1.32). Catalysed by aminomuconate-semialdehyde/2-hydroxymuconate-6-semialdehyde dehydrogenase: JJL45_06770.

[Further reactions]
* 3-Hydroxyanthranilate => Cinnavalininate. 2 3-Hydroxyanthranilate + 4 Oxygen <=> Cinnavalininate + 2 Superoxide + 2 Hydrogen peroxide + 2 H+ (R02670, EC 1.11.1.21). Catalysed by catalase-peroxidase: katG (JJL45_12835).
* Indole-3-acetaldehyde => Indole-3-acetate. Indole-3-acetaldehyde + NAD+ + H2O <=> Indole-3-acetate + NADH + H+ (R02678, EC 1.2.1.3). Catalysed by aldehyde dehydrogenase (NAD+): JJL45_14460.
* L-Formylkynurenine => Formylanthranilate. L-Formylkynurenine + H2O <=> Formylanthranilate + L-Alanine (R03936, EC 3.7.1.3). Catalysed by kynureninase: kynU.
* L-Kynurenine => Anthranilate. L-Kynurenine + H2O <=> Anthranilate + L-Alanine (R00987, EC 3.7.1.3). Catalysed by kynureninase: kynU.
* 2-Oxoadipate => Glutaryl-CoA. 2-Oxoadipate + CoA + NAD+ <=> Glutaryl-CoA + CO2 + NADH + H+ (R01933, EC 1.2.1.-). Catalysed by dihydrolipoyl dehydrogenase: lpdA (JJL45_12345), lpdA (JJL45_13815); 2-oxoglutarate dehydrogenase E2 component (dihydrolipoamide succinyltransferase): odhB (JJL45_02120), JJL45_07560.
* Glutaryl-CoA => Crotonoyl-CoA. Glutaryl-CoA + Electron-transferring flavoprotein <=> Crotonoyl-CoA + Reduced electron-transferring flavoprotein + CO2 (R02488, EC 1.3.8.6). Catalysed by glutaryl-CoA dehydrogenase: JJL45_04405.
* Acetoacetyl-CoA => Acetyl-CoA. 2 Acetyl-CoA <=> CoA + Acetoacetyl-CoA (R00238, EC 2.3.1.9). Catalysed by acetyl-CoA C-acetyltransferase: JJL45_12285.
* 2-Aminomuconate => gamma-Oxalocrotonate. 2-Aminomuconate + H2O <=> gamma-Oxalocrotonate + Ammonia (R03887, EC 3.5.99.5). Catalysed by 2-aminomuconate deaminase: JJL45_06775.
* 5-Hydroxyindoleacetaldehyde => 5-Hydroxyindoleacetate. 5-Hydroxyindoleacetaldehyde + NAD+ + H2O <=> 5-Hydroxyindoleacetate + H+ + NADH (R04903, EC 1.2.1.3). Catalysed by aldehyde dehydrogenase (NAD+): JJL45_14460.

Name of this pathway: Tryptophan metabolism - Tamlana sp. s12
KEGG pathway tay00380
Class: Metabolism > Amino acid metabolism
